Organism: Physcomitrium patens
Source: MapMan bin assignment (PLAZA 5.0)

Component Tic55 (2):
LOC112288693, LOC112284627

Component Tic62 (1):
- LOC112287837 (protein TIC 62, chloroplastic-like)

MapMan bin: Protein translocation > chloroplast > inner envelope TIC translocation system > redox regulon complex
Identifier: 23.1.3.5
Parent bin: Protein translocation > chloroplast > inner envelope TIC translocation system
Child terms with annotated genes: Protein translocation > chloroplast > inner envelope TIC translocation system > redox regulon complex > component Tic55 (2); Protein translocation > chloroplast > inner envelope TIC translocation system > redox regulon complex > component Tic62 (1)
